Organism: Triticum turgidum
Source: MapMan bin assignment (PLAZA 5.0)

Genes assigned to this bin (2):
- TRITD2Bv1G063830
- TRITD3Bv1G076220

MapMan bin: Photosynthesis > photophosphorylation > photosystem II > PS-II complex > reaction center complex > cytochrome b559 heterodimer > component beta/PsbF
Identifier: 1.1.1.2.1.5.2
Parent bin: Photosynthesis > photophosphorylation > photosystem II > PS-II complex > reaction center complex > cytochrome b559 heterodimer
